Organism: Ophiocordyceps camponoti-rufipedis. Proteins placed by automatic annotation (unreviewed entries).

Sub-pathway: alpha-D-mannose 1-phosphate from D-fructose 6-phosphate
Step 1 of 2: mannose-6-phosphate isomerase (EC 5.3.1.8). Genes: CDD80_6961 (A0A2C5YNU2)
  D-mannose 6-phosphate = D-fructose 6-phosphate [RHEA:12356]
Step 2 of 2: phosphomannomutase (EC 5.4.2.8). Genes: CDD80_6043 (A0A2C5XX13)
  alpha-D-mannose 1-phosphate = D-mannose 6-phosphate [RHEA:11140]

Sub-pathway: GDP-alpha-D-mannose from alpha-D-mannose 1-phosphate (GTP route)
Step 1 of 1: mannose-1-phosphate guanylyltransferase (EC 2.7.7.13). Genes: CDD80_4386 (A0A2C5YYG2)
  alpha-D-mannose 1-phosphate + GTP + H(+) = GDP-alpha-D-mannose + diphosphate [RHEA:15229]

Pathway: GDP-alpha-D-mannose biosynthesis (nucleotide-sugar biosynthesis) in Ophiocordyceps camponoti-rufipedis.
